A KEGG organism pathway
Organism: Kosakonia styphnolobii (Prokaryotes > Bacteria > Enterobacteria > Kosakonia)
Derived from the reference map by orthology, which does not show that the pathway is active here.
Only part of this genome's gene assignments is listed here.

## Genes
moaE (Q5705_07630): molybdopterin synthase catalytic subunit [K03635; EC 2.8.1.12]
moaC (Q5705_07620): cyclic pyranopterin monophosphate synthase [K03637; EC 4.6.1.17]
moaB (Q5705_07615): molybdopterin adenylyltransferase [K03638; EC 2.7.7.75]
moaA (Q5705_07610): GTP 3',8-cyclase [K03639; EC 4.1.99.22]
tusD (Q5705_05010): tRNA 2-thiouridine synthesizing protein D [K07235; EC 2.8.1.-]
moeB (Q5705_07935): molybdopterin-synthase adenylyltransferase [K21029; EC 2.7.7.80]

Name of this pathway: Sulfur relay system - Kosakonia styphnolobii
KEGG pathway ksy04122
Class: Genetic Information Processing > Folding, sorting and degradation
